Organism: Micrococcus terreus. Proteins placed by automatic annotation (unreviewed entries).

Member: 6-carboxytetrahydropterin synthase (EC 4.1.2.50). Genes: SAMN04487966_103110 (A0A1I7MJ22)
  7,8-dihydroneopterin 3'-triphosphate + H2O = 6-carboxy-5,6,7,8-tetrahydropterin + triphosphate + acetaldehyde + 2 H(+) [RHEA:27966]

Pathway: 7-cyano-7-deazaguanine biosynthesis (purine metabolism) in Micrococcus terreus.
